# Protein biosynthesis > ribosome biogenesis > large ribosomal subunit (LSU) > LSU processome > pre-60S ribosomal subunit nuclear assembly > assembly factor (SSF1)

Organism: Glycine max
Source: MapMan bin assignment (PLAZA 5.0)

Genes assigned to this bin (2):
- LOC100785073 (ribosome biogenesis protein SNAIL1-like)
- LOC100800809 (peter Pan-like protein)

Identifier: 17.1.2.2.1.1
Parent bin: Protein biosynthesis > ribosome biogenesis > large ribosomal subunit (LSU) > LSU processome > pre-60S ribosomal subunit nuclear assembly
